Organism: Arabidopsis thaliana
Source: MapMan bin assignment (PLAZA 5.0)

Genes assigned to this bin (3):
- PP2AA2 (protein phosphatase 2A subunit A2)
- RCN1 (ARM repeat superfamily protein)
- PP2AA3 (protein phosphatase 2A subunit A3)

MapMan bin: Cell cycle organisation > cytokinesis > preprophase microtubule organization > TON1-TRM-PP2A (TTP) preprophase band formation complex > scaffolding component PP2A-phosphatase
Identifier: 13.4.1.2.4
Parent bin: Cell cycle organisation > cytokinesis > preprophase microtubule organization > TON1-TRM-PP2A (TTP) preprophase band formation complex
